# Cornified envelope formation - Cucumis sativus (cucumber)
KEGG pathway csv04382
Organism: Cucumis sativus (cucumber) (Eukaryotes > Plants > Eudicots > Cucumber family)
Derived from the reference map by orthology, which does not show that the pathway is active here.
Class: Organismal Systems > Development and regeneration

Genes
  101204467: long chain base biosynthesis protein 1 [K00654; EC 2.3.1.50]
  101209026: long chain base biosynthesis protein 2a [K00654; EC 2.3.1.50]
  101208848: 3-dehydrosphinganine reductase TSC10A [K04708; EC 1.1.1.102]
  101204709: non-lysosomal glucosylceramidase isoform X1 [K17108; EC 3.2.1.45]
  101212019: non-lysosomal glucosylceramidase isoform X1 [K17108; EC 3.2.1.45]
  101213022: non-lysosomal glucosylceramidase isoform X1 [K17108; EC 3.2.1.45]
  101204474: serine/threonine-protein phosphatase PP2A-4 catalytic subunit [K04382; EC 3.1.3.16]
  101207312: serine/threonine-protein phosphatase PP2A catalytic subunit [K04382; EC 3.1.3.16]
  101210127: serine/threonine-protein phosphatase PP2A catalytic subunit [K04382; EC 3.1.3.16]
  101216235: serine/threonine-protein phosphatase PP2A-2 catalytic subunit [K04382; EC 3.1.3.16]
  101222376: serine/threonine-protein phosphatase 2A 65 kDa regulatory subunit A beta isoform [K03456]
  101206601: serine/threonine protein phosphatase 2A 55 kDa regulatory subunit B beta isoform [K04354]
  101212816: serine/threonine protein phosphatase 2A 55 kDa regulatory subunit B beta isoform [K04354]
  101217120: serine/threonine protein phosphatase 2A 55 kDa regulatory subunit B beta isoform [K04354]
  101205600: probable serine/threonine protein phosphatase 2A regulatory subunit B''delta isoform X1 [K11583]
  101207208: serine/threonine protein phosphatase 2A regulatory subunit B''beta [K11583]
  101220802: probable serine/threonine-protein phosphatase 2A regulatory subunit B'' subunit TON2 [K11583]
  101203139: serine/threonine protein phosphatase 2A 57 kDa regulatory subunit B' kappa isoform [K11584]
  101203247: serine/threonine protein phosphatase 2A 57 kDa regulatory subunit B' beta isoform [K11584]
  101203485: serine/threonine protein phosphatase 2A 57 kDa regulatory subunit B' theta isoform [K11584]
  101206275: serine/threonine protein phosphatase 2A 57 kDa regulatory subunit B' kappa isoform [K11584]
  101207767: serine/threonine protein phosphatase 2A 57 kDa regulatory subunit B' beta isoform [K11584]
  101213904: serine/threonine protein phosphatase 2A 57 kDa regulatory subunit B' theta isoform [K11584]
